FoF1-type ATP synthase in Macrococcus caseolyticus JCSC5402

Genome GCF_000010585.1 (Bacilli); 8 of 12 orthologous groups present.

- AtpA, FoF1-type ATP synthase, alpha subunit (COG0056; EC 7.1.2.2): MCCL_RS09895 (WP_015912258.1, 503 aa)
- AtpD, FoF1-type ATP synthase, beta subunit (COG0055; EC 7.1.2.2): MCCL_RS09885 (WP_015912256.1, 471 aa)
- AtpG, FoF1-type ATP synthase, gamma subunit (COG0224; EC 7.1.2.2): MCCL_RS09890 (WP_015912257.1, 288 aa)
- AtpH, FoF1-type ATP synthase, delta subunit (COG0712; EC 7.1.2.2): MCCL_RS09900 (WP_015912259.1, 177 aa)
- AtpC, FoF1-type ATP synthase, epsilon subunit (COG0355; EC 7.1.2.2): MCCL_RS09880 (WP_015912255.1, 136 aa)
- AtpB, FoF1-type ATP synthase, membrane subunit a (COG0356; EC 7.1.2.2): MCCL_RS09915 (WP_015912261.1, 240 aa)
- AtpF, FoF1-type ATP synthase, membrane subunit b or b' (COG0711; EC 7.1.2.2): MCCL_RS09905 (WP_015912260.1, 178 aa)
- AtpE, FoF1-type ATP synthase, membrane subunit c/Archaeal/vacuolar-type H+-ATPase, subunit K (COG0636; EC 7.1.2.2): MCCL_RS09910 (WP_041636195.1, 70 aa)
Not found in this genome: AtpI (COG3312), AtpZ (COG5336), Atp1 (COG5756), AtpR (COG5757)
